S-adenosyl-L-methionine biosynthesis in Halorientalis regularis

Class: Amino-acid biosynthesis. Proteins placed by automatic annotation (unreviewed entries).

Sub-pathway: S-adenosyl-L-methionine from L-methionine
Step 1 of 1: methionine adenosyltransferase (EC 2.5.1.6). Genes: mat (SAMN05216218_109111, A0A1G7NRV1)
  L-methionine + ATP + H2O = S-adenosyl-L-methionine + phosphate + diphosphate [RHEA:21080]
